Chaetoceros_gracilis_photo (zimmermann-kogadeeva-group/Practical_Metabolic_modelling): Transport chloroplast, Transport extracellular, Transport mitochondria
Organism: Chaetoceros neogracilis
3 reactions and 3 genes.
The model file names no subsystems; reactions are grouped by the subsystem or pathway that their identifiers have in BiGG, VMH, KEGG or MetaCyc, so a group may be only a fragment of its pathway.

reaction | equation | compartment | EC | gene rule | PMID
hco3 transport | H+ [extracellular space] + Bicarbonate [extracellular space] → H+ [cytosol] + Bicarbonate [cytosol] | several | - | - | -
Acetate transporter | Acetate [extracellular space] ⇌ Acetate [cytosol] | several | - | g2959_t1 | -
L_glutamine transport via diffusion | L-Glutamine [cytosol] ⇌ L-Glutamine [chloroplast] | several | - | g20405_t1 or g8702_t1 | -

Genes: g2959_t1, g20405_t1, g8702_t1